Polypeptide chain elongation in Albibacterium bauzanense

Class: Protein biosynthesis. Proteins placed by automatic annotation (unreviewed entries).

Other members. Genes: efp (C8N28_1541, A0A4R1LWV7)
